MapMan bin: Protein homeostasis > ubiquitin-proteasome system > ubiquitin-fold protein conjugation > ubiquitin conjugation (ubiquitylation) > polyubiquitination > Ubc13-Uev1 conjugating E2 complex > component Ubc13
Species: Prasinoderma coloniale
Database: MapMan bin assignment (PLAZA 5.0)
Identifier: 19.2.2.1.5.1.1
Parent bin: Protein homeostasis > ubiquitin-proteasome system > ubiquitin-fold protein conjugation > ubiquitin conjugation (ubiquitylation) > polyubiquitination > Ubc13-Uev1 conjugating E2 complex

Genes assigned to this bin (1):
- PRCOL_00001951
